A KEGG organism pathway
Organism: Arenibacter antarcticus (Prokaryotes > Bacteria > Bacteroidota > Arenibacter)
Projected from a reference pathway through KEGG orthologs, so not all of it need apply to this organism.
Only part of this genome's gene assignments is listed here.

Reactions
L-Tyrosine <=> 3-(4-Hydroxyphenyl)pyruvate. L-Tyrosine + 2-Oxoglutarate <=> 3-(4-Hydroxyphenyl)pyruvate + L-Glutamate (R00734, EC 2.6.1.1, 2.6.1.9). Catalysed by aspartate aminotransferase: KCTC52924_02195, aspC (KCTC52924_02246); histidinol-phosphate aminotransferase: hisC (KCTC52924_03167).
Prephenate => 3-(4-Hydroxyphenyl)pyruvate. Prephenate + NAD+ <=> 3-(4-Hydroxyphenyl)pyruvate + CO2 + NADH + H+ (R01728, EC 1.3.1.12). Catalysed by prephenate dehydrogenase: tyrC (KCTC52924_00464).

Name of this pathway: Novobiocin biosynthesis - Arenibacter antarcticus
KEGG pathway aanr00401
Class: Metabolism > Biosynthesis of other secondary metabolites
